NAD Metabolism in Roseimaritima ulvae DSM 25454
Subsystem of EMBL GEMs Roseimaritima ulvae DSM 25454, a genome-scale metabolic model of Roseimaritima ulvae DSM 25454. It holds 6 reactions and 4 genes.
The model file names no subsystems; reactions are grouped by the subsystem or pathway that their identifiers have in BiGG, VMH, KEGG or MetaCyc, so a group may be only a fragment of its pathway.

- ATP + Deamino-NAD+ + L-Glutamine + H2O -> AMP + L-Glutamate + H+ + Nicotinamide adenine dinucleotide + Diphosphate in the cytosol. Nicotinate-mononucleotide adenylyltransferase (EC 6.3.5.1), encoded by WP_068142814.1.
- H2O + NMN -> Phosphate + N Ribosylnicotinamide C11H15N2O5 in the cytosol. Nicotinamide ribonucleotide phosphohydrolase (EC 3.1.3.5), encoded by WP_068142704.1 or WP_084427750.1.
- Phosphate + N Ribosylnicotinamide C11H15N2O5 <-> H+ + Nicotinamide + Alpha-D-Ribose 1-phosphate in the cytosol. Purine nucleoside phosphorylase (EC 2.4.2.1), encoded by WP_068135961.1.
- H+ + Nicotinate + Alpha-D-Ribose 1-phosphate -> Phosphate + Nicotinate D-ribonucleoside in the cytosol. Nucleotide phosphatase (EC 2.4.2.1), encoded by WP_068135961.1.
- ATP + Nicotinate D-ribonucleoside -> ADP + H+ + Nicotinate D-ribonucleotide in the cytosol. Nicotinate D-ribonucleotide synthase (ATP) (EC 2.7.1.173), encoded by WP_068142704.1 or WP_084427750.1.
- H2O + Nicotinate D-ribonucleotide -> Phosphate + Nicotinate D-ribonucleoside in the cytosol. 5'-nucleotidase (EC 3.1.3.5), encoded by WP_084427750.1.